A KEGG organism pathway
Organism: Ovis aries (sheep) (Eukaryotes > Animals > Mammals > Artiodactyla)
Derived from the reference map by orthology, which does not show that the pathway is active here.

## Interactions and regulation (reference wiring, genes placed by orthology)
- 114113021 [CDKN2A] inhibits MDM2/101103187 [MDM2].
- MDM2/101103187 [MDM2] inhibits TP53.
- TP53 induces expression of FAS, BAX, BAK1, PMAIP1 and BBC3 (this link is lost in the disease state).
- FASLG activates FAS.
- FAS activates FADD.
- FADD activates CASP8.
- CASP8 activates CASP3 and BID.
- CASP8 activates ATM and TP53 by phosphorylation.
- ATM activates TP53 by phosphorylation.
- ERBB2 activates PIK3CB group (PIK3CB, PIK3CA, PIK3CD, PIK3R2, PIK3R1, PIK3R3).
- ERBB2 indirectly activates MAPK1/MAPK3.
- PIK3CB group activates PDPK1.
- PDPK1 activates AKT1/AKT3/AKT2.
- AKT1/AKT3/AKT2 activates CDKN1A by phosphorylation.
- AKT1/AKT3/AKT2 inhibits BAD and CASP9 by phosphorylation.
- AKT1/AKT3/AKT2 indirectly activates BIRC2 group (BIRC2, BIRC3, XIAP, BIRC5).
- BIRC2 group inhibits CASP3 and CASP9.
- CASP9 activates CASP3.
- CDKN1A inhibits CASP3 and MAP3K5.
- BAD inhibits BCL2L1/101106158 [BCL2L1]/105610887 [BCL2L1] and BCL2.
- BCL2 inhibits BAX and BAK1.
- BCL2L1/101106158 [BCL2L1]/105610887 [BCL2L1] inhibits BAX and BAK1.
- MAPK1/MAPK3 inhibits BAD by phosphorylation.
- 101104844 [CYC] group (101104844 [CYC], 101107359 [CYC], 101110611 [CYC], 101111101 [CYC], 101113375 [CYC], 101117527 [CYC], 101118037 [CYC], 101123328 [CYC], 105602596 [CYC], 105603035 [CYC], 106990092 [CYC], 106990363 [CYC], 114108777 [CYC], 114113248 [CYC], 114115222 [CYC], 114115598 [CYC], 114115604 [CYC], 114115652 [CYC], 114117847 [CYC]) binds APAF1.
- The complex of APAF1 + 101104844 [CYC] group activates CASP9.
- PMAIP1 inhibits BCL2L1/101106158 [BCL2L1]/105610887 [BCL2L1] and BCL2.
- BBC3 inhibits BCL2L1/101106158 [BCL2L1]/105610887 [BCL2L1] and BCL2.

## Genes
- 100037663: glutathione S-transferase Mu 5 [K00799; EC 2.5.1.18]
- GSTA1 (100141301): glutathione S-transferase A1 [K00799; EC 2.5.1.18]
- MGST1 (101103462): microsomal glutathione S-transferase 1 [K00799; EC 2.5.1.18]
- 101106720: glutathione S-transferase A1-like [K00799; EC 2.5.1.18]
- 101106976: glutathione S-transferase A4-like [K00799; EC 2.5.1.18]
- 101107232: glutathione S-transferase A4 [K00799; EC 2.5.1.18]
- 101107401: glutathione S-transferase Mu 1 isoform X2 [K00799; EC 2.5.1.18]
- 101107831: glutathione S-transferase Mu 1-like isoform X2 [K00799; EC 2.5.1.18]
- 101108092: glutathione S-transferase Mu 1 [K00799; EC 2.5.1.18]
- 101108705: glutathione S-transferase Mu 1-like isoform X1 [K00799; EC 2.5.1.18]
- 101111397: glutathione S-transferase theta-4 isoform X1 [K00799; EC 2.5.1.18]
- 101111664: glutathione S-transferase theta-1 isoform X2 [K00799; EC 2.5.1.18]
- MGST3 (101112365): glutathione S-transferase 3, mitochondrial [K00799; EC 2.5.1.18]
- 101115083: glutathione S-transferase omega-1-like [K00799; EC 2.5.1.18]
- 101115496: glutathione S-transferase omega-2 [K00799; EC 2.5.1.18]
- 101115543: glutathione S-transferase omega-1-like [K00799; EC 2.5.1.18]
- MGST2 (101115574): microsomal glutathione S-transferase 2 isoform X1 [K00799; EC 2.5.1.18]
- 101116273: glutathione S-transferase omega-1-like isoform X1 [K00799; EC 2.5.1.18]
- 101118990: glutathione S-transferase theta-3 isoform X2 [K00799; EC 2.5.1.18]
- 106990219: glutathione S-transferase Mu 1-like [K00799; EC 2.5.1.18]
- 114108595: glutathione S-transferase A1-like [K00799; EC 2.5.1.18]
- 114108708: glutathione S-transferase Mu 1-like [K00799; EC 2.5.1.18]
- 114116333: glutathione S-transferase Mu 1 [K00799; EC 2.5.1.18]
- 121817434: glutathione S-transferase A1-like [K00799; EC 2.5.1.18]
- GSTA1-1 (443054): glutathione S-transferase A2 [K00799; EC 2.5.1.18]
- PIK3CB (101109759): phosphatidylinositol 4,5-bisphosphate 3-kinase catalytic subunit beta isoform [K00922; EC 2.7.1.153]
- PIK3CA (101110015): phosphatidylinositol 4,5-bisphosphate 3-kinase catalytic subunit alpha isoform [K00922; EC 2.7.1.153]
- PIK3CD (101117348): phosphatidylinositol 4,5-bisphosphate 3-kinase catalytic subunit delta isoform isoform X3 [K00922; EC 2.7.1.153]
- APAF1 (100135699): apoptotic protease-activating factor 1 isoform X2 [K02084]
- BAD (780444): bcl2-associated agonist of cell death [K02158]
- BAX (443059): apoptosis regulator BAX isoform X1 [K02159]
- BCL2 (101119602): apoptosis regulator Bcl-2 isoform X1 [K02161]
- CASP3 (443031): caspase-3 isoform X1 [K02187; EC 3.4.22.56]
- REV3L (101110067): DNA polymerase zeta catalytic subunit isoform X1 [K02350; EC 2.7.7.7]
- FADD (101116783): FAS-associated death domain protein [K02373]
- PIK3R2 (101111546): phosphatidylinositol 3-kinase regulatory subunit beta isoform X2 [K02649]
- PIK3R1 (101121455): phosphatidylinositol 3-kinase regulatory subunit alpha isoform X3 [K02649]
- PIK3R3 (101123247): phosphatidylinositol 3-kinase regulatory subunit gamma isoform X1 [K02649]
- TOP2B (101103037): DNA topoisomerase 2-beta isoform X3 [K03164; EC 5.6.2.2]
- TOP2A (101108762): DNA topoisomerase 2-alpha isoform X2 [K03164; EC 5.6.2.2]
- POLH (101115320): DNA polymerase eta isoform X1 [K03509; EC 2.7.7.7]
- MAPK1 (101115485): mitogen-activated protein kinase 1 isoform X2 [K04371; EC 2.7.11.24]
- MAPK3 (101123008): mitogen-activated protein kinase 3 [K04371; EC 2.7.11.24]
- FASLG (100135696): tumor necrosis factor ligand superfamily member 6 [K04389]
- FAS (100144426): tumor necrosis factor receptor superfamily member 6 precursor [K04390]
- CASP8 (101107334): caspase-8 isoform X1 [K04398; EC 3.4.22.61]
- CASP9 (101110953): caspase-9 isoform X2 [K04399; EC 3.4.22.62]
- MAP3K5 (101121018): mitogen-activated protein kinase kinase kinase 5 isoform X2 [K04426; EC 2.7.11.25]
- TP53 (443421): cellular tumor antigen p53 [K04451]
- AKT1 (100294652): RAC-alpha serine/threonine-protein kinase [K04456; EC 2.7.11.1]
- AKT3 (101118462): RAC-gamma serine/threonine-protein kinase isoform X2 [K04456; EC 2.7.11.1]
- AKT2 (101119242): RAC-beta serine/threonine-protein kinase [K04456; EC 2.7.11.1]
- 101106158: bcl-2-like protein 1 [K04570]
- 105610887: LOW QUALITY PROTEIN: bcl-2-like protein 1 [K04570]
- BCL2L1 (443061): bcl-2-like protein 1 [K04570]
- XIAP (101116381): E3 ubiquitin-protein ligase XIAP isoform X2 [K04725; EC 2.3.2.27]
- BID (101117837): BH3-interacting domain death agonist isoform X2 [K04726]
- ATM (101105847): serine-protein kinase ATM isoform X1 [K04728; EC 2.7.11.1]
- ERBB2 (780519): receptor tyrosine-protein kinase erbB-2 isoform X2 [K05083; EC 2.7.10.1]
- ABCC2 (101119776): ATP-binding cassette sub-family C member 2 [K05666]
- PDPK1 (101117211): 3-phosphoinositide-dependent protein kinase 1 isoform X1 [K06276; EC 2.7.11.1]
- 114113021: cyclin-dependent kinase inhibitor 2A [K06621]
- CDKN1A (100302083): cyclin-dependent kinase inhibitor 1 [K06625]
- 101103187: E3 ubiquitin-protein ligase Mdm2-like [K06643; EC 2.3.2.27]
- MDM2 (101104979): E3 ubiquitin-protein ligase Mdm2 isoform X1 [K06643; EC 2.3.2.27]
- BIRC5 (101123390): baculoviral IAP repeat-containing protein 5 [K08731]
- MLH1 (101108344): DNA mismatch repair protein Mlh1 [K08734]
- MSH2 (101107944): DNA mismatch repair protein Msh2 [K08735]
- MSH3 (101121679): DNA mismatch repair protein Msh3 isoform X2 [K08736]
- MSH6 (101107426): DNA mismatch repair protein Msh6 isoform X2 [K08737]
- 101104844: cytochrome c-like [K08738]
- 101107359: cytochrome c [K08738]
- 101110611: cytochrome c-like [K08738]
- 101111101: cytochrome c-like [K08738]
- 101113375: cytochrome c-like [K08738]
- 101117527: cytochrome c [K08738]
- 101118037: cytochrome c-like [K08738]
- 101123328: cytochrome c-like [K08738]
- 105602596: cytochrome c-like [K08738]
- 105603035: cytochrome c-like [K08738]
- 106990092: cytochrome c [K08738]
- 106990363: cytochrome c-like [K08738]
- 114108777: cytochrome c [K08738]
- 114113248: cytochrome c-like [K08738]
- 114115222: cytochrome c [K08738]
- 114115598: cytochrome c-like [K08738]
- 114115604: cytochrome c-like [K08738]
- 114115652: cytochrome c-like [K08738]
- 114117847: cytochrome c-like [K08738]
- PMAIP1 (101102359): phorbol-12-myristate-13-acetate-induced protein 1 [K10131]
- BBC3 (101123490): bcl-2-binding component 3 isoform X2 [K10132]
- BRCA1 (101108584): breast cancer type 1 susceptibility protein isoform X1 [K10605; EC 2.3.2.27]
- XPA (101103949): DNA-repair protein complementing XP-A cells [K10847]
- ERCC1 (101116856): DNA excision repair protein ERCC-1 [K10849]
- BAK1 (443062): bcl-2 homologous antagonist/killer [K14021]
- SLC31A1 (101108544): high affinity copper uptake protein 1 [K14686]
- BIRC2 (101119930): baculoviral IAP repeat-containing protein 2 isoform X1 [K16060]
- BIRC3 (101120189): baculoviral IAP repeat-containing protein 3 [K16060]
- ATP7A (101116379): copper-transporting ATPase 1 [K17686; EC 7.2.2.8]
- ATP7B (443046): copper-transporting ATPase 2 [K17686; EC 7.2.2.8]
- 101120874: glutathione S-transferase P [K23790; EC 2.5.1.18]
- 105607169: glutathione S-transferase P [K23790; EC 2.5.1.18]

The pathway described above: Platinum drug resistance - Ovis aries (sheep)
KEGG pathway oas01524
Class: Human Diseases > Drug resistance: antineoplastic

Platinum-based drugs cisplatin, carboplatin and oxaliplatin are widely used in the therapy of solid malignancies, including testicular, ovarian, head and neck, colorectal, bladder and lung cancers. The mechanism of action of Platinum-based drugs involves covalent binding to purine DNA bases, which primarily leads to cellular apoptosis. Their clinical success is, however, limited due to severe side effects and intrinsic or acquired resistance to the treatment. Platinum resistance could arise from decreased drug influx, increased drug efflux, intracellular detoxification by glutathione, etc., decreased binding (e.g., due to high intracellular pH), increased DNA repair, decreased mismatch repair, defective apoptosis, and altered oncogene expression.
